# Tight junction - Camelus ferus (Wild Bactrian camel)
KEGG pathway cfr04530
Organism: Camelus ferus (Wild Bactrian camel) (Eukaryotes > Animals > Mammals > Artiodactyla)
Projected from a reference pathway through KEGG orthologs, so not all of it need apply to this organism.
Class: Cellular Processes > Cellular community - eukaryotes

Tight junctions (TJs) are essential for establishing a selectively permeable barrier to diffusion through the paracellular space between neighboring cells. TJs are composed of at least three types of transmembrane protein -occludin, claudin and junctional adhesion molecules (JAMs)- and a cytoplasmic 'plaque' consisting of many different proteins that form large complexes. These are proposed to be involved in junction assembly, barrier regulation, cell polarity, gene transcription, and other pathways.

## Interactions and regulation (reference wiring, genes placed by orthology)
* CRB3 binds PARD6B/PARD6G/PARD6A and PALS1.
* PARD6B/PARD6G/PARD6A binds PALS1 and PRKCI/PRKCZ.
* PRKCI/PRKCZ binds AMOT/AMOTL2/AMOTL1.
* PRKCI/PRKCZ activates 102507360 [PARD3] and LLGL1/LLGL2 by phosphorylation.
* AMOT/AMOTL2/AMOTL1 inhibits ARHGAP17.
* ARHGAP17 inhibits CDC42 and RAC1.
* LLGL1/LLGL2 binds DLG1 and SCRIB.
* PALS1 binds MPP4, PATJ and MPDZ.
* PATJ binds AMOT/AMOTL2/AMOTL1.
* MPDZ binds AMOT/AMOTL2/AMOTL1.
* CDC42 activates PARD6B/PARD6G/PARD6A.
* PPP2CB group (PPP2CB, PPP2CA, PPP2R1B, PPP2R1A, PPP2R2C, PPP2R2A, PPP2R2B) inhibits PRKCI/PRKCZ by dephosphorylation.
* NF2 inhibits AMOT/AMOTL2/AMOTL1.
* CLDN15 group (CLDN15, CLDN12, CLDN25, CLDN3, CLDN4, CLDN23, CLDN2, CLDN1, CLDN16, CLDN18, CLDN19, CLDN7, CLDN10, CLDN14, CLDN20, CLDN6, CLDN9, CLDN17, CLDN11, CLDN8, CLDN34, CLDN5, 102521584 [CLDN], 106730937 [CLDN], 116660018 [CLDN]) binds CLDN15 group.
* CLDN15 group binds TJP3, 102507360 [PARD3] and TJP1.
* TJP3 binds PATJ.
* TJP1 binds TJAP1.
* TJAP1 binds the complex of DLG3 + DLG2.
* TJP1 binds CGN and CGNL1.
* CGN activates GATA4.
* CGN inhibits ARHGEF2.
* ARHGEF2 activates RHOA.
* RHOA activates GATA4.
* GATA4 induces expression of CLDN15 group.
* CGNL1 inhibits ARHGEF2.
* OCLN binds OCLN.
* OCLN binds 102507360 [PARD3] and TJP1.
* F11R/JAM2/JAM3 binds F11R/JAM2/JAM3.
* F11R/JAM2/JAM3 binds 102507360 [PARD3] and TJP1.
* POPDC1 binds POPDC1.
* POPDC1 binds TJP1.
* NEDD4/NEDD4L ubiquitinates DLG3.
* MARVELD3 binds MARVELD3.
* MARVELD3 inhibits MAP3K1.
* MAP3K1 activates MAPK8/MAPK10/MAPK9 by phosphorylation.
* MAPK8/MAPK10/MAPK9 activates JUN by phosphorylation.
* JUN induces expression of CD1E group (CD1E, 102516974 [CD1], 102517224 [CD1], 102517723 [CD1], 102517964 [CD1], 102522876 [CD1]).
* TJP1 inhibits YBX3/102507629 [CSDA].
* CFTR binds TJP1 and NHERF1.
* NHERF1 binds EZR/RDX/MSN.
* EZR/RDX/MSN binds ACTB group (ACTB, ACTG1, 102509393 [ACTB_G1], 102516333 [ACTB_G1], 116660822 [ACTB_G1]).
* HSPA4 inhibits TJP1.
* The complex of CDK4 + SYMPK + YBX3/102507629 [CSDA] binds CDK4.
* The complex of CDK4 + SYMPK + YBX3/102507629 [CSDA] activates CCND1.
* The complex of CDK4 + SYMPK + YBX3/102507629 [CSDA] induces expression of PCNA.
* The complex of CDK4 + SYMPK + YBX3/102507629 [CSDA] represses expression of ERBB2 and RUNX1.
* Calcium cation activates MAP3K5.
* MAP3K5 activates MAP2K7.
* MAP2K7 activates MAPK8/MAPK10/MAPK9.
* MAPK8/MAPK10/MAPK9 activates SRC.
* SRC activates TJP1 and OCLN by phosphorylation.
* PRKCE activates EZR/RDX/MSN by phosphorylation.
* TJP1 binds CTTN/HCLS1 and VASP.
* CGN binds ARHGEF18.
* ARHGEF18 activates RHOA.
* ARHGEF18 binds PATJ.
* RHOA activates ROCK1/ROCK2.
* ROCK1/ROCK2 activates MYL2.
* CTTN/HCLS1 binds ACTR2 group (ACTR2, ACTR3B, ACTR3, ARPC5, ARPC5L, ARPC4, ARPC3, ARPC1A, ARPC1B, ARPC2, 102509395 [ARPC5]), ACTB group and WHAMM/WAS.
* PPP2CB group inhibits OCLN by dephosphorylation.
* The complex of ACTR2 group + ACTB group + WHAMM/WAS binds ACTR2 group.
* 102507360 [PARD3] activates PATJ.
* RAB13 inhibits PRKACB/PRKACA.
* PRKACB/PRKACA activates VASP by phosphorylation.
* IGSF5 binds IGSF5.
* IGSF5 binds MAGI1.
* MAGI1 binds SYNPO and ACTN4/ACTN1.
* ACTN4/ACTN1 binds MICALL2.
* MICALL2 binds RAB8A/RAB8B and RAB13.
* PRKCI/PRKCZ inhibits EPB41L4B by phosphorylation.
* PRKCI/PRKCZ binds PARD6B/PARD6G/PARD6A.
* PRKCI/PRKCZ activates STK11 by phosphorylation.
* EPB41L4B activates ARHGEF18.
* STK11 activates PRKAA1 group (PRKAA1, PRKAA2, PRKAB1, PRKAB2, PRKAG2, PRKAG3, PRKAG1) by phosphorylation.
* STK11 activates ARHGEF18.
* PRKAA1 group indirectly activates MYL2 by phosphorylation.
* MYL2 activates MYH11 group (MYH11, MYH9, MYH10, MYH14, MYL6, MYL6B, MYL9, 102510666 [MYL12], 102511070 [MYL12]).
* ACTB group binds SYNPO and ACTN4/ACTN1.
* MARVELD2 binds MARVELD2.
* MARVELD2 binds TJP1 and TUBAL3 group (TUBAL3, TUBA8, TUBA4A, TUBA1A, 102505031 [TUBA], 102505604 [TUBA], 102508381 [TUBA], 102512533 [TUBA], 102515991 [TUBA], 102522963 [TUBA]).
* TUBAL3 group activates CDC42.
* CDC42 activates WHAMM/WAS.
* WHAMM/WAS binds ACTR2 group and ACTB group.
* ACTR2 group binds ACTB group.
* TJP1 binds TUBAL3 group.
* F11R binds F11R.
* F11R binds AFDN.
* AFDN binds TJP1/TJP2 and RAP1A.
* RAP1A indirectly activates ITGB1.
* TJP1/TJP2 binds RAPGEF2.
* RAPGEF2 activates 116664416 [RAP2C].
* 116664416 [RAP2C] inhibits RHOA.
* F11R binds RAPGEF6 and TJP1/TJP2.
* RAPGEF6 activates RAP1A.

## Genes
* WHAMM (102503457): WASP homolog-associated protein with actin, membranes and microtubules [K20479]
* EPB41L4B (102503487): LOW QUALITY PROTEIN: band 4.1-like protein 4B [K21111]
* MAPK8 (102503577): mitogen-activated protein kinase 8 isoform X1 [K04440; EC 2.7.11.24]
* RAB8B (102503879): ras-related protein Rab-8B [K07902]
* PRKAG2 (102504447): 5'-AMP-activated protein kinase subunit gamma-2 isoform X1 [K07200]
* IGSF5 (102504512): immunoglobulin superfamily member 5 isoform X1 [K06786]
* POPDC1 (102504560): blood vessel epicardial substance isoform X2 [K21108]
* TJP1 (102504594): tight junction protein ZO-1 isoform X1 [K05701]
* CACNA1D (102504854): voltage-dependent L-type calcium channel subunit alpha-1D isoform X1 [K04851]
* 102505031: tubulin alpha-3 chain [K07374]
* PPP2R1B (102505057): serine/threonine-protein phosphatase 2A 65 kDa regulatory subunit A beta isoform isoform X1 [K03456]
* NEDD4 (102505098): E3 ubiquitin-protein ligase NEDD4 isoform X1 [K10591; EC 2.3.2.26]
* MAP3K1 (102505358): mitogen-activated protein kinase kinase kinase 1 isoform X1 [K04416; EC 2.7.11.25]
* CFTR (102505598): cystic fibrosis transmembrane conductance regulator isoform X1 [K05031; EC 5.6.1.6]
* 102505604: LOW QUALITY PROTEIN: tubulin alpha-1A chain [K07374]
* CLDN15 (102506216): claudin-15 [K06087]
* PRKACB (102506255): cAMP-dependent protein kinase catalytic subunit beta isoform X1 [K04345; EC 2.7.11.11]
* MAP2K7 (102506459): dual specificity mitogen-activated protein kinase kinase 7 isoform X1 [K04431; EC 2.7.12.2]
* ACTR3B (102506683): LOW QUALITY PROTEIN: actin-related protein 3B [K18584]
* SYMPK (102506715): LOW QUALITY PROTEIN: symplekin [K06100]
* MPP4 (102506840): MAGUK p55 subfamily member 4 [K21109]
* ARPC3 (102506971): actin-related protein 2/3 complex subunit 3 [K05756]
* MSN (102507120): moesin [K05763]
* 102507360: partitioning defective protein 3 [K04237]
* DLG2 (102507622): disks large homolog 2 isoform X10 [K12075]
* 102507629: cold shock domain protein A [K06099]
* MYL6 (102507851): myosin light polypeptide 6 isoform X2 [K12751]
* ACTR2 (102507886): actin-related protein 2 [K17260]
* RHOA (102507993): transforming protein RhoA [K04513]
* VASP (102508023): vasodilator-stimulated phosphoprotein isoform X1 [K06274]
* CLDN12 (102508100): claudin-12 [K06087]
* MYL6B (102508255): myosin light chain 6B isoform X1 [K12751]
* MYH11 (102508342): myosin-11 isoform X2 [K10352]
* 102508381: tubulin alpha chain [K07374]
* DLG1 (102508504): disks large homolog 1 isoform X1 [K12076]
* CLDN25 (102508764): putative claudin-25 [K06087]
* JAM2 (102508936): junctional adhesion molecule B isoform X1 [K06735]
* PRKACA (102508985): cAMP-dependent protein kinase catalytic subunit alpha [K04345; EC 2.7.11.11]
* PPP2R2C (102509034): protein phosphatase 2, regulatory subunit B, gamma isoform X1 [K04354]
* LLGL1 (102509370): lethal(2) giant larvae protein homolog 1 isoform X1 [K06094]
* 102509393: actin, cytoplasmic 1 [K05692]
* 102509395: actin related protein 2/3 complex, subunit 5 [K05754]
* MAPK10 (102509448): mitogen-activated protein kinase 10 isoform X1 [K04440; EC 2.7.11.24]
* ITGB1 (102509512): integrin beta-1 isoform X1 [K05719]
* MYL2 (102509636): myosin regulatory light chain 2, ventricular/cardiac muscle isoform [K10351]
* PPP2R1A (102509649): serine/threonine-protein phosphatase 2A 65 kDa regulatory subunit A alpha isoform [K03456]
* PPP2CB (102509650): serine/threonine-protein phosphatase 2A catalytic subunit beta isoform [K04382; EC 3.1.3.16]
* ARHGEF18 (102509804): rho guanine nucleotide exchange factor 18 [K21066]
* PRKCE (102509837): protein kinase C epsilon type isoform X1 [K18050; EC 2.7.11.13]
* PRKCZ (102509870): protein kinase C zeta type isoform X1 [K18952; EC 2.7.11.13]
* RAPGEF2 (102510135): rap guanine nucleotide exchange factor 2 isoform X1 [K08018]
* PRKAA1 (102510276): 5'-AMP-activated protein kinase catalytic subunit alpha-1 isoform X2 [K07198; EC 2.7.11.31]
* PRKAB1 (102510343): 5'-AMP-activated protein kinase subunit beta-1 isoform X1 [K07199]
* 102510666: myosin regulatory light chain 12B [K12757]
* SYNPO (102511037): synaptopodin [K21112]
* 102511070: myosin regulatory light polypeptide 9 isoform X1 [K12757]
* ACTN4 (102511098): alpha-actinin-4 isoform X6 [K05699]
* ARPC5 (102511602): actin-related protein 2/3 complex subunit 5 [K05754]
* YBX3 (102511766): LOW QUALITY PROTEIN: Y-box-binding protein 3 [K06099]
* TJAP1 (102512237): tight junction-associated protein 1 isoform X2 [K06105]
* 102512533: LOW QUALITY PROTEIN: tubulin alpha-1D chain [K07374]
* ROCK2 (102512572): rho-associated protein kinase 2 isoform X1 [K17388; EC 2.7.11.39]
* WAS (102512738): wiskott-Aldrich syndrome protein isoform X1 [K05747]
* CRB3 (102512897): protein crumbs homolog 3 [K06090]
* DLG3 (102512967): disks large homolog 3 isoform X4 [K21098]
* ARPC2 (102513102): actin-related protein 2/3 complex subunit 2 [K05758]
* RDX (102513121): LOW QUALITY PROTEIN: radixin [K05762]
* NEDD4L (102513659): E3 ubiquitin-protein ligase NEDD4-like isoform X11 [K13305; EC 2.3.2.26]
* AMOTL2 (102513964): LOW QUALITY PROTEIN: angiomotin-like protein 2 [K06104]
* ACTB (102514032): actin, cytoplasmic 1 [K05692]
* CLDN3 (102514218): claudin-3 [K06087]
* LLGL2 (102514271): LOW QUALITY PROTEIN: LLGL scribble cell polarity complex component 2 [K06094]
* AFDN (102514304): LOW QUALITY PROTEIN: afadin [K05702]
* CLDN4 (102514458): claudin-4 [K06087]
* CDC42 (102514486): cell division control protein 42 homolog isoform X1 [K04393]
* ARPC1A (102514488): actin-related protein 2/3 complex subunit 1A [K05757]
* PPP2R2A (102514622): serine/threonine-protein phosphatase 2A 55 kDa regulatory subunit B alpha isoform isoform X3 [K04354]
* CLDN23 (102514640): claudin-23 [K06087]
* ARHGEF2 (102514672): rho guanine nucleotide exchange factor 2 isoform X6 [K12791]
* CLDN2 (102515148): claudin-2 [K06087]
* ACTN1 (102515180): alpha-actinin-1 isoform X1 [K05699]
* NHERF1 (102515233): Na(+)/H(+) exchange regulatory cofactor NHE-RF1 isoform X3 [K13365]
* STK11 (102515362): LOW QUALITY PROTEIN: serine/threonine-protein kinase STK11 [K07298; EC 2.7.11.1]
* ARPC4 (102515804): actin-related protein 2/3 complex subunit 4 [K05755]
* 102515991: tubulin alpha-1C chain [K07374]
* PRKAB2 (102516135): 5'-AMP-activated protein kinase subunit beta-2 isoform X1 [K07199]
* ARHGAP17 (102516161): LOW QUALITY PROTEIN: rho GTPase-activating protein 17 [K20638]
* 102516333: LOW QUALITY PROTEIN: actin, clone 302 [K05692]
* RAP1A (102516450): ras-related protein Rap-1A [K04353]
* CD1E (102516721): LOW QUALITY PROTEIN: T-cell surface glycoprotein CD1e, membrane-associated [K06448]
* ARPC1B (102516801): actin-related protein 2/3 complex subunit 1B [K05757]
* CLDN1 (102516888): claudin-1 [K06087]
* RAC1 (102516893): ras-related C3 botulinum toxin substrate 1 isoform X1 [K04392]
* JUN (102516943): transcription factor AP-1 [K04448]
* 102516974: LOW QUALITY PROTEIN: T-cell surface glycoprotein CD1b-1 [K06448]
* RAB13 (102517084): ras-related protein Rab-13 isoform X1 [K06109]
* ARPC5L (102517144): actin-related protein 2/3 complex subunit 5-like protein [K05754]
* CLDN16 (102517146): LOW QUALITY PROTEIN: claudin-16 [K06087]
* CLDN18 (102517174): claudin-18 isoform X1 [K06087]
* CGNL1 (102517200): cingulin-like protein 1 isoform X1 [K21110]
* 102517224: T-cell surface glycoprotein CD1a [K06448]
* MYL9 (102517225): myosin regulatory light polypeptide 9 [K12755]
* CLDN19 (102517227): claudin-19 isoform X2 [K06087]
* PCNA (102517393): proliferating cell nuclear antigen [K04802]
* PPP2R2B (102517457): serine/threonine-protein phosphatase 2A 55 kDa regulatory subunit B beta isoform isoform X3 [K04354]
* CLDN7 (102517494): claudin-7 [K06087]
* TJP3 (102517685): tight junction protein ZO-3 isoform X1 [K06097]
* 102517723: LOW QUALITY PROTEIN: T-cell surface glycoprotein CD1a [K06448]
* ACTR3 (102517791): actin-related protein 3 [K18584]
* MAGI1 (102517830): LOW QUALITY PROTEIN: membrane-associated guanylate kinase, WW and PDZ domain-containing protein 1 [K05631]
* PRKAG3 (102517958): 5'-AMP-activated protein kinase subunit gamma-3 isoform X2 [K07200]
* 102517964: LOW QUALITY PROTEIN: antigen-presenting glycoprotein CD1d [K06448]
* RAB8A (102517974): ras-related protein Rab-8A [K07901]
* HSPA4 (102518177): heat shock 70 kDa protein 4 isoform X1 [K09489]
* MPDZ (102518227): LOW QUALITY PROTEIN: multiple PDZ domain protein [K06095]
* TUBAL3 (102518229): tubulin alpha chain-like 3 [K07374]
* CCND1 (102518309): G1/S-specific cyclin-D1 [K04503]
* MAPK9 (102518561): mitogen-activated protein kinase 9 isoform X1 [K04440; EC 2.7.11.24]
* CTTN (102519035): src substrate cortactin isoform X1 [K06106]
* PALS1 (102519089): MAGUK p55 subfamily member 5 isoform X1 [K06091]
* JAM3 (102519562): junctional adhesion molecule C [K06785]
* ACTG1 (102519581): actin, cytoplasmic 2 [K05692]
* ERBB2 (102519604): receptor tyrosine-protein kinase erbB-2 [K05083; EC 2.7.10.1]
* MARVELD3 (102519721): MARVEL domain-containing protein 3 [K21099]
* F11R (102519828): junctional adhesion molecule A [K06089]
* SRC (102520048): proto-oncogene tyrosine-protein kinase Src isoform X1 [K05704; EC 2.7.10.2]
* AMOT (102520251): angiomotin isoform X1 [K16819]
* CGN (102520287): cingulin [K06102]
* CLDN10 (102520318): claudin-10 isoform X1 [K06087]
* MYH9 (102520349): LOW QUALITY PROTEIN: myosin-9 [K10352]
* ROCK1 (102520724): rho-associated protein kinase 1 isoform X1 [K04514; EC 2.7.11.39]
* MYH10 (102520731): LOW QUALITY PROTEIN: myosin-10 [K10352]
* PARD6B (102520792): partitioning defective 6 homolog beta [K06093]
* TUBA8 (102521054): tubulin alpha-8 chain isoform X1 [K07374]
* CLDN14 (102521251): claudin-14 [K06087]
* CLDN20 (102521570): LOW QUALITY PROTEIN: claudin-20 [K06087]
* 102521584: putative claudin-24 [K06087]
* RUNX1 (102521748): runt-related transcription factor 1 isoform X1 [K08367]
* SCRIB (102521750): protein scribble homolog isoform X1 [K16175]
* PATJ (102521891): inaD-like protein isoform X1 [K06092]
* PRKAG1 (102522019): 5'-AMP-activated protein kinase subunit gamma-1 isoform X1 [K07200]
* MICALL2 (102522122): MICAL-like protein 2 isoform X1 [K21068]
* TUBA4A (102522237): tubulin alpha-4A chain [K07374]
* MAP3K5 (102522243): mitogen-activated protein kinase kinase kinase 5 isoform X1 [K04426; EC 2.7.11.25]
* CDK4 (102522300): cyclin-dependent kinase 4 [K02089; EC 2.7.11.22]
* CLDN6 (102522374): claudin-6 [K06087]
* PRKCI (102522492): protein kinase C iota type [K06069; EC 2.7.11.13]
* PARD6G (102522569): partitioning defective 6 homolog gamma isoform X1 [K06093]
* CLDN9 (102522633): claudin-9 [K06087]
* NF2 (102522716): merlin isoform X1 [K16684]
* 102522876: T-cell surface glycoprotein CD1c [K06448]
* 102522963: tubulin alpha-1B chain [K07374]
* CLDN17 (102523136): claudin-17 [K06087]
* CLDN11 (102523179): claudin-11 [K06087]
* AMOTL1 (102523258): angiomotin-like protein 1 isoform X1 [K06104]
* EZR (102523381): ezrin [K08007]
* CLDN8 (102523383): claudin-8 [K06087]
* PRKAA2 (102523424): 5'-AMP-activated protein kinase catalytic subunit alpha-2 isoform X1 [K07198; EC 2.7.11.31]
* GATA4 (102523441): LOW QUALITY PROTEIN: transcription factor GATA-4 [K09183]
* HCLS1 (102523443): hematopoietic lineage cell-specific protein [K06106]
* TUBA1A (102523472): tubulin alpha-1A chain [K07374]
* MARVELD2 (102523585): LOW QUALITY PROTEIN: MARVEL domain-containing protein 2 [K17291]
* OCLN (102524099): occludin [K06088]
* MYH14 (102524206): myosin-14 isoform X1 [K10352]
* TJP2 (102524480): tight junction protein ZO-2 isoform X1 [K06098]
* PARD6A (102524518): partitioning defective 6 homolog alpha isoform X1 [K06093]
* RAPGEF6 (102524531): rap guanine nucleotide exchange factor 6 isoform X1 [K08020]
* PPP2CA (106728419): serine/threonine-protein phosphatase 2A catalytic subunit alpha isoform [K04382; EC 3.1.3.16]
* 106730937: putative claudin-25 [K06087]
* CLDN34 (116656633): claudin-34 isoform X1 [K06087]
* 116660018: claudin-22-like [K06087]
* 116660822: actin, cytoplasmic 1-like isoform X1 [K05692]
* CLDN5 (116660982): claudin-5 [K06087]
* 116664416: Ras-related protein Rap-2C [K07839]

## Compounds on the reference map, across all species
Calcium cation

## Related pathways
* Adherens junction; Regulation of actin cytoskeleton
